Organism: Capsella grandiflora
Source: PlantRegMap
Method: promoter motif matches that lie in conserved elements or pass the FunTFBS conservation filter

Targets with a functional binding site (FunTFBS) (6):
Cagra.0594s0011, Cagra.1517s0009, Cagra.1671s0097, Cagra.1917s0018, Cagra.2991s0042, Cagra.8694s0001

Targets with a motif in a conserved element (56):
Cagra.5770s0003, Cagra.7354s0004, Cagra.2231s0001, Cagra.3793s0009, Cagra.1671s0195, Cagra.0799s0041, Cagra.10348s0007, Cagra.1225s0033, Cagra.0926s0029, Cagra.3166s0015, Cagra.1508s0172, Cagra.1945s0005, Cagra.3517s0031, Cagra.10304s0007, Cagra.1655s0059, Cagra.1777s0025, Cagra.7717s0001, Cagra.1317s0046, Cagra.4395s0092, Cagra.0834s0042, Cagra.0228s0058, Cagra.4205s0012, Cagra.0003s0026, Cagra.1725s0115, Cagra.15463s0004,
Cagra.6122s0001, Cagra.5180s0006, Cagra.4290s0005, Cagra.0255s0002, Cagra.4553s0001, Cagra.0016s0004, Cagra.0444s0001, Cagra.11026s0002, Cagra.1211s0018, Cagra.0612s0082, Cagra.2257s0001, Cagra.4902s0004, Cagra.5120s0008, Cagra.3373s0038, Cagra.1131s0007, Cagra.0495s0066, Cagra.0917s0050, Cagra.5414s0048, Cagra.2623s0006, Cagra.1725s0132, Cagra.1036s0038, Cagra.6594s0009, Cagra.1629s0080, Cagra.1535s0017, Cagra.1535s0003,
Cagra.0558s0008, Cagra.1372s0011, Cagra.2231s0002, Cagra.1195s0002, Cagra.0635s0010, Cagra.5070s0021

Regulon: Cagra.3356s0035 targets
